A KEGG organism pathway
Organism: Peribacillus butanolivorans (Prokaryotes > Bacteria > Bacilli > Peribacillus)
The steps and any description are KEGG's general ones. This genome's genes are matched to them by orthology.

Genes:
DTO10_10320: undecaprenyl/decaprenyl-phosphate alpha-N-acetylglucosaminyl 1-phosphate transferase [K02851; EC 2.7.8.33, 2.7.8.35]
cysE (DTO10_12250): serine O-acetyltransferase [K00640; EC 2.3.1.30]

This pathway is Exopolysaccharide biosynthesis - Peribacillus butanolivorans.
KEGG pathway pbut00543
Class: Metabolism > Glycan biosynthesis and metabolism

Extracellular polysaccharides or exopolysaccharides (EPS) are diverse macromolecules synthesized by microorganisms and secreted into the surrounding environment. Major parts of biofilms for bacterial communities are formed by exopolysaccharides, such as colonic acid, alginate, Psl polysaccharide, poly-N-acetyl-glucosamine and vibrio polysaccharide. Other examples of EPSs include amylovoran and stewartan in plant-pathogenic bacteria, as well as industrially used xanthan.
